Methylamine degradation in Sulfitobacter guttiformis

Class: One-carbon metabolism. Proteins placed by automatic annotation (unreviewed entries).

Other members. Genes: C8N30_2649 (A0A420DH77), C8N30_1430 (A0A420DRH5)
